Organism: Duganella guangzhouensis. Proteins placed by automatic annotation (unreviewed entries).

Sub-pathway: CoA from (R)-pantothenate
Step 1 of 5: pantothenate kinase (EC 2.7.1.33). Genes: coaX (GJ699_28780, A0A6I2L8H6)
  (R)-pantothenate + ATP = (R)-4'-phosphopantothenate + ADP + H(+) [RHEA:16373]
Step 3 of 5: phosphopantothenoylcysteine decarboxylase (EC 4.1.1.36); phosphopantothenate--cysteine ligase (CTP) (EC 6.3.2.5). Genes: coaBC (GJ699_19345, A0A6I2L5I7)
  N-[(R)-4-phosphopantothenoyl]-L-cysteine + H(+) = (R)-4'-phosphopantetheine + CO2 [RHEA:16793]
  (R)-4'-phosphopantothenate + L-cysteine + CTP = N-[(R)-4-phosphopantothenoyl]-L-cysteine + CMP + diphosphate + H(+) [RHEA:19397]
Step 4 of 5: pantetheine-phosphate adenylyltransferase (EC 2.7.7.3). Genes: coaD (GJ699_05675, A0A6I2KWT3), coaD (GJ699_09255, A0A6I2L1M3)
  (R)-4'-phosphopantetheine + ATP + H(+) = 3'-dephospho-CoA + diphosphate [RHEA:19801]
Step 5 of 5: dephospho-CoA kinase (EC 2.7.1.24). Genes: coaE (GJ699_16480, A0A6I2L174)
  3'-dephospho-CoA + ATP = ADP + CoA + H(+) [RHEA:18245]

Pathway: coenzyme A biosynthesis (cofactor biosynthesis) in Duganella guangzhouensis.
